Vitamin B6 metabolism - Chryseobacterium arthrosphaerae
KEGG pathway carh00750
Organism: Chryseobacterium arthrosphaerae (Prokaryotes > Bacteria > Bacteroidota > Chryseobacterium)
The steps and any description are KEGG's general ones. This genome's genes are matched to them by orthology.
Class: Metabolism > Metabolism of cofactors and vitamins

[Reactions]
* 2-Oxo-3-hydroxy-4-phosphobutanoate <=> O-Phospho-4-hydroxy-L-threonine. O-Phospho-4-hydroxy-L-threonine + 2-Oxoglutarate <=> 2-Oxo-3-hydroxy-4-phosphobutanoate + L-Glutamate (R05085, EC 2.6.1.52). Catalysed by phosphoserine aminotransferase: serC (EGY05_07150).
* 3-Amino-2-oxopropyl phosphate => Pyridoxine phosphate. 3-Amino-2-oxopropyl phosphate + 1-Deoxy-D-xylulose 5-phosphate <=> Pyridoxine phosphate + Orthophosphate + 2 H2O (R05838, EC 2.6.99.2). Catalysed by pyridoxine 5-phosphate synthase: EGY05_15065.
* Pyridoxine phosphate => Pyridoxal phosphate. Pyridoxine phosphate + Oxygen <=> Hydrogen peroxide + Pyridoxal phosphate (R00278, EC 1.4.3.5). Catalysed by pyridoxamine 5'-phosphate oxidase: pdxH (EGY05_16950).
* O-Phospho-4-hydroxy-L-threonine => 4-Hydroxy-L-threonine. O-Phospho-4-hydroxy-L-threonine + H2O <=> 4-Hydroxy-L-threonine + Orthophosphate (R05086, EC 4.2.3.1). Catalysed by threonine synthase: EGY05_17605.
* Pyridoxine <=> Pyridoxal. Pyridoxine + Oxygen <=> Pyridoxal + Hydrogen peroxide (R01711, EC 1.4.3.5). Catalysed by pyridoxamine 5'-phosphate oxidase: pdxH.
* Pyridoxamine phosphate => Pyridoxal phosphate. Pyridoxamine phosphate + H2O + Oxygen <=> Pyridoxal phosphate + Ammonia + Hydrogen peroxide (R00277, EC 1.4.3.5). Catalysed by pyridoxamine 5'-phosphate oxidase: pdxH.
* Pyridoxamine <=> Pyridoxal. Pyridoxamine + H2O + Oxygen <=> Pyridoxal + Ammonia + Hydrogen peroxide (R01710, EC 1.4.3.5). Catalysed by pyridoxamine 5'-phosphate oxidase: pdxH.
